Glycerol degradation via glycerol kinase pathway in Parageobacillus caldoxylosilyticus NBRC 107762

Class: Polyol metabolism. Proteins placed by automatic annotation (unreviewed entries).

Sub-pathway: sn-glycerol 3-phosphate from glycerol
Step 1 of 1: glycerol kinase (EC 2.7.1.30). Genes: glpK (GCA01S_045_00420, A0A023DH08)
  glycerol + ATP = sn-glycerol 3-phosphate + ADP + H(+) [RHEA:21644]

Sub-pathway: glycerone phosphate from sn-glycerol 3-phosphate (anaerobic route)
Step 1 of 1: glycerol-3-phosphate dehydrogenase (EC 1.1.5.3). Genes: glpD (GCA01S_065_00180, A0A023DJ73)
  a quinone + sn-glycerol 3-phosphate = dihydroxyacetone phosphate + a quinol [RHEA:18977]
